AGORA2 Streptococcus bovis ATCC 700338: Pyrimidine synthesis
Organism: Streptococcus bovis ATCC 700338
22 reactions and 15 genes.

1. Carbamoyl-Phosphate Synthase (Glutamine-Hydrolysing) (CBPS), EC 6.3.5.5
   2 ATP + L-glutamine + H2O + Bicarbonate → 2 ADP + Carbamoyl phosphate + L-glutamate + 2 H+ + phosphate  (cytosol)
   Genes: 864569.5.763_1.peg or 864569.5.764_4.peg

2. aspartate carbamoyltransferase (ASPCT), EC 2.1.3.2
   L-aspartate + Carbamoyl phosphate → N-Carbamoyl-L-aspartate + H+ + phosphate  (cytosol)
   Genes: 864569.5.765_5.peg

3. Dihydroorotase (DHORTS), EC 3.5.2.3
   (S)-dihydroorotate + H2O ⇌ N-Carbamoyl-L-aspartate + H+  (cytosol)
   Genes: 864569.5.374_6.peg

4. CTP Synthase (Glutamine) (CTPS2), EC 6.3.4.2
   ATP + L-glutamine + H2O + UTP → ADP + CTP + L-glutamate + 2 H+ + phosphate  (cytosol)
   Genes: 864569.5.1741_19.peg

5. Fumarate dependent DHORD (DHORDfum), EC 1.3.98.1
   (S)-dihydroorotate + Fumarate → Orotate + Succinate  (cytosol)
   Genes: 864569.5.2002_9.peg

6. Orotidine-5-phosphate pyrophosphate phosphoribosyltransferase (OROTPT), EC 2.4.2.10
   Orotate + 5-Phospho-alpha-D-ribose 1-diphosphate → Orotidine 5-phosphate + Diphosphate  (cytosol)
   Genes: 864569.5.370_13.peg

7. Orotidine-5-Phosphate Decarboxylase (OMPDC), EC 4.1.1.23
   H+ + Orotidine 5-phosphate → CO2 + UMP  (cytosol)
   Genes: 864569.5.368_14.peg

8. Uridine Kinase (ATP:Uridine) (URIK1), EC 2.7.1.213, 2.7.1.48
   ATP + Uridine → ADP + H+ + UMP  (cytosol)
   Genes: HMPREF9319_RS03000

9. cytidine kinase (dCTP:Cytidine) (URIK10), EC 2.7.1.48
   Cytidine + dCTP → CMP + dCDP + H+  (cytosol)
   Genes: HMPREF9319_RS03000

10. cytidine kinase (dUTP:Cytidine) (URIK11), EC 2.7.1.48
   Cytidine + dUTP → CMP + dUDP + H+  (cytosol)
   Genes: HMPREF9319_RS03000

11. cytidine kinase (dATP:Cytidine) (URIK12), EC 2.7.1.48
   Cytidine + dATP → CMP + dADP + H+  (cytosol)
   Genes: HMPREF9319_RS03000

12. cytidine kinase (dGTP:Cytidine) (URIK13), EC 2.7.1.48
   Cytidine + dGTP → CMP + dGDP + H+  (cytosol)
   Genes: HMPREF9319_RS03000

13. cytidine kinase (dTTP:Cytidine) (URIK14), EC 2.7.1.48
   Cytidine + dTTP → CMP + dTDP + H+  (cytosol)
   Genes: HMPREF9319_RS03000

14. uridine kinase (GTP:Uridine) (URIK2), EC 2.7.1.48
   GTP + Uridine → GDP + H+ + UMP  (cytosol)
   Genes: HMPREF9319_RS03000

15. uridine kinase (ITP:Uridine) (URIK3), EC 2.7.1.48
   ITP(3-) + Uridine → H+ + IDP(3-) + UMP  (cytosol)
   Genes: HMPREF9319_RS03000

16. uridine kinase (UTP:Uridine) (URIK4), EC 2.7.1.48
   Uridine + UTP → H+ + UDP + UMP  (cytosol)
   Genes: HMPREF9319_RS03000

17. uridine kinase (dCTP:Uridine) (URIK5), EC 2.7.1.48
   dCTP + Uridine → dCDP + H+ + UMP  (cytosol)
   Genes: HMPREF9319_RS03000

18. uridine kinase (dUTP:Uridine) (URIK6), EC 2.7.1.48
   dUTP + Uridine → dUDP + H+ + UMP  (cytosol)
   Genes: HMPREF9319_RS03000

19. uridine kinase (dATP:Uridine) (URIK7), EC 2.7.1.48
   dATP + Uridine → dADP + H+ + UMP  (cytosol)
   Genes: HMPREF9319_RS03000

20. uridine kinase (dGTP:Uridine) (URIK8), EC 2.7.1.48
   dGTP + Uridine → dGDP + H+ + UMP  (cytosol)
   Genes: HMPREF9319_RS03000

21. uridine kinase (dTTP:Uridine) (URIK9), EC 2.7.1.48
   dTTP + Uridine → dTDP + H+ + UMP  (cytosol)
   Genes: HMPREF9319_RS03000

22. yUMP synthetase (YUMPS), EC 4.2.1.70
   alpha-D-Ribose 5-phosphate + uracil ⇌ H2O + Pseudouridine 5-phosphate  (cytosol)
   Genes: (HMPREF9319_RS01100 and HMPREF9319_RS04975) or (unknown gene and HMPREF9319_RS07635 and (HMPREF9319_RS02580 or HMPREF9319_RS06280) and HMPREF9319_RS05965 and unknown genes

Genes: 864569.5.765_5.peg, 864569.5.763_1.peg, 864569.5.764_4.peg, 864569.5.1741_19.peg, 864569.5.2002_9.peg, 864569.5.374_6.peg, 864569.5.368_14.peg, 864569.5.370_13.peg, HMPREF9319_RS03000, HMPREF9319_RS01100, HMPREF9319_RS04975, HMPREF9319_RS07635, HMPREF9319_RS02580, HMPREF9319_RS06280, HMPREF9319_RS05965